EMBL GEMs Streptococcus pseudoporcinus LQ 940 04: Nucleotide Metabolism
Organism: Streptococcus pseudoporcinus LQ 940 04
4 reactions and 4 genes.
The model file names no subsystems; reactions are grouped by the subsystem or pathway that their identifiers have in BiGG, VMH, KEGG or MetaCyc, so a group may be only a fragment of its pathway.

1. Adenylate kinase (Inorganic triphosphate) (ADK2), EC 2.7.4.3
   AMP + Inorganic triphosphate <-> ADP + Diphosphate  (cytosol)
   Genes: EL147_RS05570

2. CMP deaminase (CMPDAi), EC 3.5.4.12
   CMP + H+ + H2O -> Ammonium + UMP  (cytosol)
   Genes: EL147_RS07455

3. CTP synthase  NH3 (CTPS1), EC 6.3.4.2
   ATP + Ammonium + UTP -> ADP + CTP + 2 H+ + Phosphate  (cytosol)
   Genes: EL147_RS04215

4. 5-Methylcytosine aminohydrolase (MCSNAH), EC 3.5.4.1
   H+ + H2O + 5-Methylcytosine <-> Ammonium + Thymine  (cytosol)
   Genes: tadA

Genes: EL147_RS05570, EL147_RS07455, EL147_RS04215, tadA